# Multi-process regulation > phosphatidylinositol and inositol phosphate system > degradation > 5-phosphatase activities

Organism: Triticum aestivum
Source: MapMan bin assignment (PLAZA 5.0)

Multi-process regulation > phosphatidylinositol and inositol phosphate system > degradation > 5-phosphatase activities > type-I inositol-polyphosphate 5-phosphatase (44):
LOC123093230, LOC123060427, LOC123061695, LOC123121453, LOC123100100, LOC123062391, LOC123095637, LOC123128347, LOC123172142, LOC123138194, LOC123090596, TraesCS1A03G0760400, LOC123078791, LOC123098492, LOC123160418, LOC123086413, LOC123113643, LOC123071172, LOC123123156, LOC123077498, LOC123091633, TraesCS3B03G0320700, LOC123103670, LOC123085768, TraesCS1D03G0728300,
LOC123127744, TraesCS1B03G0869100, LOC123096538, LOC123076964, LOC123145452, LOC123151183, LOC123079532, LOC123068967, LOC123081774, LOC123182796, LOC123142246, LOC123111897, LOC123087335, LOC123084863, LOC123167752, LOC123064793, LOC123105369, LOC123095021, LOC123070338

Multi-process regulation > phosphatidylinositol and inositol phosphate system > degradation > 5-phosphatase activities > type-II inositol-polyphosphate 5-phosphatase (9):
- LOC123104258 (type I inositol polyphosphate 5-phosphatase 13)
- LOC123092734 (type II inositol polyphosphate 5-phosphatase 15)
- LOC123151578 (type II inositol polyphosphate 5-phosphatase 15)
- LOC123098029 (type II inositol polyphosphate 5-phosphatase 15)
- LOC123155975 (type II inositol polyphosphate 5-phosphatase 15)
- LOC123085310 (type II inositol polyphosphate 5-phosphatase 15)
- LOC123164738 (type II inositol polyphosphate 5-phosphatase 15)
- LOC123122022 (type I inositol polyphosphate 5-phosphatase 13)
- LOC123112522 (type I inositol polyphosphate 5-phosphatase 13)

Multi-process regulation > phosphatidylinositol and inositol phosphate system > degradation > 5-phosphatase activities > type-IV inositol-polyphosphate 5-phosphatase (3):
- LOC123096076 (type IV inositol polyphosphate 5-phosphatase 11)
- LOC123086911 (type IV inositol polyphosphate 5-phosphatase 11)
- LOC123094435 (type IV inositol polyphosphate 5-phosphatase 11)

Identifier: 27.5.2.4
Parent bin: Multi-process regulation > phosphatidylinositol and inositol phosphate system > degradation
Child terms with annotated genes: Multi-process regulation > phosphatidylinositol and inositol phosphate system > degradation > 5-phosphatase activities > type-I inositol-polyphosphate 5-phosphatase (44); Multi-process regulation > phosphatidylinositol and inositol phosphate system > degradation > 5-phosphatase activities > type-II inositol-polyphosphate 5-phosphatase (9); Multi-process regulation > phosphatidylinositol and inositol phosphate system > degradation > 5-phosphatase activities > type-IV inositol-polyphosphate 5-phosphatase (3)
